Ethanolamine degradation in Halogranum amylolyticum

Class: Amine and polyamine degradation. Proteins placed by automatic annotation (unreviewed entries).

Member: ethanolamine ammonia-lyase (EC 4.3.1.7). Genes: eutB (SAMN04487948_13413, A0A1H8WM89)
  ethanolamine = acetaldehyde + NH4(+) [RHEA:15313]
